# KEGG_RHO_GDP-DISSOCIATION_INHIBITOR

Organism: Populus trichocarpa
Source: PlantGSEA

Rho GDP-dissociation inhibitor

Genes (4):
Potri.002G223200, Potri.006G010500, Potri.014G163000, Potri.016G013700
